Path2Models BMID000000140910: C5-Branched dibasic acid metabolism
Organism: Physcomitrella patens subsp. patens
4 reactions and 8 genes.
The model assigns no subsystems; reactions are grouped by the KEGG pathway of their KEGG reaction, so a group may be only a fragment of its pathway. Arrows are two-way because the pipeline did not curate directions.

1. R03898 (MNXR15483_i), EC 4.2.1.35
   H2O + citraconate(2-) <=> D-erythro-3-methylmalate(2-)  (intracellular)
   Genes: PHYPADRAFT_194951 or PHYPADRAFT_47040 or PHYPADRAFT_47201

2. (2R,3S)-3-methylmalate:NAD+ oxidoreductase (MNXR14719_i), EC 1.1.1.85, 1.1.1.n5
   NADH(2-) + CO(2) + 2-oxobutanoate <=> D-erythro-3-methylmalate(2-) + NAD(+)  (intracellular)
   Genes: PHYPADRAFT_115152

3. (R)-2-Methylmalate hydro-lyase (MNXR7636_i), EC 4.2.1.35
   H2O + citraconate(2-) <=> D-citramalate(2-)  (intracellular)
   Genes: PHYPADRAFT_194951 or PHYPADRAFT_47040 or PHYPADRAFT_47201

4. pyruvate:pyruvate acetaldehydetransferase (decarboxylating) (MNXR392_i), EC 2.2.1.6, 4.1.3.18
   H(+) + 2 pyruvate <=> CO(2) + 2-acetyllactate  (intracellular)
   Genes: PHYPADRAFT_105543 or PHYPADRAFT_120367 or PHYPADRAFT_140003 or PHYPADRAFT_168583

Genes: PHYPADRAFT_194951, PHYPADRAFT_47040, PHYPADRAFT_47201, PHYPADRAFT_115152, PHYPADRAFT_105543, PHYPADRAFT_120367, PHYPADRAFT_140003, PHYPADRAFT_168583